alpha-Linolenic acid metabolism - Bacillus mobilis
KEGG pathway bmob00592
Organism: Bacillus mobilis (Prokaryotes > Bacteria > Bacilli > Bacillus)
Genes are placed on KEGG's reference pathway by orthology. The organism may not use every step.
Class: Metabolism > Lipid metabolism

Reactions:
3-Oxo-OPC8-CoA => OPC6-CoA. OPC6-CoA + Acetyl-CoA <=> CoA + 3-Oxo-OPC8-CoA (R07891, EC 2.3.1.16). Catalysed by acetyl-CoA acyltransferase: MLA2C4_26035.
3-Oxo-OPC6-CoA => OPC4-CoA. OPC4-CoA + Acetyl-CoA <=> CoA + 3-Oxo-OPC6-CoA (R07895, EC 2.3.1.16). Catalysed by acetyl-CoA acyltransferase: MLA2C4_26035.
3-Oxo-OPC4-CoA => (+)-7-Isojasmonic acid CoA. (+)-7-Isojasmonic acid CoA + Acetyl-CoA <=> CoA + 3-Oxo-OPC4-CoA (R07899, EC 2.3.1.16). Catalysed by acetyl-CoA acyltransferase: MLA2C4_26035.
